# RNA polymerase - Nakamurella sp. PAMC28650
KEGG pathway naka03020
Organism: Nakamurella sp. PAMC28650 (Prokaryotes > Bacteria > Actinomycetota > Nakamurella)
Genes are placed on KEGG's reference pathway by orthology. The organism may not use every step.
Class: Genetic Information Processing > Transcription

Genes
  H7F38_10115: DNA-directed RNA polymerase subunit beta [K03043; EC 2.7.7.6]
  H7F38_10120: DNA-directed RNA polymerase subunit beta' [K03046; EC 2.7.7.6]
  H7F38_11440: DNA-directed RNA polymerase subunit omega [K03060; EC 2.7.7.6]
